Organism: Aquilegia coerulea
Source: PlantRegMap
Method: promoter scan with the factor's binding motif, no further support

Genes with the motif in their promoter (1312):
Aqcoe4G098800, Aqcoe7G298100, Aqcoe5G298200, Aqcoe4G056600, Aqcoe1G289200, Aqcoe2G266500, Aqcoe5G409800, Aqcoe7G074000, Aqcoe3G363600, Aqcoe2G102100, Aqcoe6G136800, Aqcoe6G182100, Aqcoe2G220200, Aqcoe2G038500, Aqcoe2G084300, Aqcoe4G187900, Aqcoe5G274000, Aqcoe4G049500, Aqcoe7G292200, Aqcoe7G106600, Aqcoe7G272800, Aqcoe7G220600, Aqcoe6G122400, Aqcoe7G049500, Aqcoe7G175700,
Aqcoe5G393700, Aqcoe3G237700, Aqcoe7G306100, Aqcoe2G267200, Aqcoe7G283400, Aqcoe5G344400, Aqcoe2G236700, Aqcoe1G323200, Aqcoe3G365000, Aqcoe3G127700, Aqcoe1G303900, Aqcoe2G332000, Aqcoe7G299500, Aqcoe3G204800, Aqcoe6G252800, Aqcoe3G008400, Aqcoe1G416200, Aqcoe5G259700, Aqcoe6G257500, Aqcoe3G104600, Aqcoe2G172700, Aqcoe5G228200, Aqcoe5G252000, Aqcoe4G245200, Aqcoe2G196900,
Aqcoe3G409300, Aqcoe5G098900, Aqcoe6G261300, Aqcoe4G105300, Aqcoe6G128500, Aqcoe2G160300, Aqcoe2G412900, Aqcoe3G104800, Aqcoe4G009500, Aqcoe5G126800, Aqcoe1G242000, Aqcoe6G323200, Aqcoe7G043600, Aqcoe3G165900, Aqcoe4G040200, Aqcoe4G042000, Aqcoe2G326600, Aqcoe5G260800, Aqcoe6G305300, Aqcoe1G155700, Aqcoe1G410800, Aqcoe3G093000, Aqcoe1G490200, Aqcoe3G185000, Aqcoe2G065700,
Aqcoe3G270800, Aqcoe3G388300, Aqcoe6G281000, Aqcoe7G302800, Aqcoe2G336300, Aqcoe7G395500, Aqcoe5G478300, Aqcoe3G069800, Aqcoe6G232800, Aqcoe5G158300, Aqcoe5G128000, Aqcoe6G064600, Aqcoe0153s0003, Aqcoe6G027000, Aqcoe5G293300, Aqcoe2G014600, Aqcoe6G076400, Aqcoe2G299900, Aqcoe5G067000, Aqcoe1G429000, Aqcoe6G301700, Aqcoe5G361200, Aqcoe5G173200, Aqcoe6G052400, Aqcoe3G416600,
Aqcoe2G260400, Aqcoe7G117400, Aqcoe2G210000, Aqcoe5G470200, Aqcoe6G052500, Aqcoe5G395500, Aqcoe3G242800, Aqcoe4G211100, Aqcoe7G173500, Aqcoe5G219100, Aqcoe3G109200, Aqcoe1G248600, Aqcoe5G393000, Aqcoe7G015800, Aqcoe3G344900, Aqcoe2G291000, Aqcoe7G048400, Aqcoe1G313400, Aqcoe3G158700, Aqcoe3G122400, Aqcoe3G153700, Aqcoe5G269700, Aqcoe6G301600, Aqcoe5G200100, Aqcoe5G039500,
Aqcoe1G491000, Aqcoe2G094100, Aqcoe3G230800, Aqcoe2G332200, Aqcoe7G115200, Aqcoe1G440700, Aqcoe5G434500, Aqcoe5G065100, Aqcoe1G039700, Aqcoe2G041000, Aqcoe3G314100, Aqcoe7G000600, Aqcoe1G269200, Aqcoe7G045300, Aqcoe1G211200, Aqcoe4G311700, Aqcoe6G165500, Aqcoe1G394000, Aqcoe5G448700, Aqcoe3G412200, Aqcoe5G369300, Aqcoe4G309200, Aqcoe1G376400, Aqcoe3G279900, Aqcoe2G351100,
Aqcoe7G183000, Aqcoe6G083300, Aqcoe1G342200, Aqcoe7G359200, Aqcoe5G376800, Aqcoe2G071800, Aqcoe7G430600, Aqcoe3G317300, Aqcoe1G282900, Aqcoe7G311800, Aqcoe1G039800, Aqcoe6G202500, Aqcoe1G194500, Aqcoe4G184900, Aqcoe5G316800, Aqcoe7G077200, Aqcoe5G138900, Aqcoe5G230800, Aqcoe4G040100, Aqcoe2G019200, Aqcoe2G039700, Aqcoe1G424700, Aqcoe7G214000, Aqcoe1G108500, Aqcoe3G383900,
Aqcoe6G124500, Aqcoe1G461300, Aqcoe2G309100, Aqcoe1G428000, Aqcoe3G337200, Aqcoe3G346000, Aqcoe7G003300, Aqcoe1G371400, Aqcoe1G121900, Aqcoe2G108700, Aqcoe5G076100, Aqcoe5G419300, Aqcoe3G236100, Aqcoe2G337800, Aqcoe7G314400, Aqcoe7G018300, Aqcoe6G271300, Aqcoe3G323300, Aqcoe5G055700, Aqcoe4G068200, Aqcoe2G372700, Aqcoe1G245100, Aqcoe6G206500, Aqcoe3G346600, Aqcoe5G050700,
Aqcoe3G321000, Aqcoe7G076500, Aqcoe7G198900, Aqcoe1G341400, Aqcoe1G407300, Aqcoe7G206000, Aqcoe3G080600, Aqcoe1G318800, Aqcoe3G022000, Aqcoe1G145300, Aqcoe3G021500, Aqcoe2G297700, Aqcoe7G196300, Aqcoe5G013000, Aqcoe3G308100, Aqcoe2G189800, Aqcoe7G097400, Aqcoe1G303800, Aqcoe3G281400, Aqcoe0017s0005, Aqcoe7G293600, Aqcoe6G029200, Aqcoe6G073000, Aqcoe6G108800, Aqcoe3G129500,
Aqcoe3G268600, Aqcoe4G103600, Aqcoe7G348900, Aqcoe7G426800, Aqcoe4G037700, Aqcoe4G270100, Aqcoe2G292500, Aqcoe4G185400, Aqcoe7G215100, Aqcoe1G382600, Aqcoe1G340600, Aqcoe3G146600, Aqcoe7G428500, Aqcoe4G273200, Aqcoe3G182600, Aqcoe6G209700, Aqcoe5G430600, Aqcoe1G054400, Aqcoe5G428600, Aqcoe2G078000, Aqcoe1G128300, Aqcoe2G073400, Aqcoe5G064700, Aqcoe5G151500, Aqcoe3G245400,
Aqcoe7G145000, Aqcoe5G006600, Aqcoe7G162400, Aqcoe6G271400, Aqcoe1G023700, Aqcoe1G288900, Aqcoe5G144700, Aqcoe7G409600, Aqcoe6G324800, Aqcoe7G262600, Aqcoe2G102500, Aqcoe3G011600, Aqcoe7G156700, Aqcoe1G104200, Aqcoe3G120500, Aqcoe2G399700, Aqcoe1G241700, Aqcoe3G060300, Aqcoe3G354700, Aqcoe2G001300, Aqcoe1G146200, Aqcoe3G161400, Aqcoe1G344400, Aqcoe3G330000, Aqcoe6G301800,
Aqcoe2G245300, Aqcoe4G281200, Aqcoe7G366000, Aqcoe1G439100, Aqcoe7G051800, Aqcoe7G421200, Aqcoe3G049100, Aqcoe7G146800, Aqcoe4G307700, Aqcoe1G163500, Aqcoe4G265500, Aqcoe5G461000, Aqcoe2G058500, Aqcoe1G405000, Aqcoe1G449400, Aqcoe1G185600, Aqcoe7G112400, Aqcoe4G162400, Aqcoe2G114800, Aqcoe2G145100, Aqcoe5G417100, Aqcoe1G473600, Aqcoe5G361300, Aqcoe6G069000, Aqcoe3G199800,
Aqcoe3G080500, Aqcoe7G079600, Aqcoe1G063800, Aqcoe4G117000, Aqcoe4G241300, Aqcoe7G347300, Aqcoe7G280100, Aqcoe3G092400, Aqcoe6G123500, Aqcoe2G154500, Aqcoe7G115800, Aqcoe6G249200, Aqcoe2G052200, Aqcoe7G395200, Aqcoe7G392800, Aqcoe3G010700, Aqcoe7G036000, Aqcoe1G268300, Aqcoe6G049000, Aqcoe3G230600, Aqcoe3G001600, Aqcoe5G081600, Aqcoe7G189200, Aqcoe6G127900, Aqcoe1G258300,
Aqcoe3G439300, Aqcoe6G167400, Aqcoe6G324000, Aqcoe4G271300, Aqcoe2G197200, Aqcoe2G127100, Aqcoe5G216500, Aqcoe1G319100, Aqcoe4G112100, Aqcoe3G278300, Aqcoe3G428600, Aqcoe2G032900, Aqcoe2G057500, Aqcoe0112s0002, Aqcoe2G195800, Aqcoe5G469200, Aqcoe7G140700, Aqcoe1G015400, Aqcoe1G481200, Aqcoe3G327600, Aqcoe1G460700, Aqcoe4G051200, Aqcoe3G013700, Aqcoe3G229700, Aqcoe3G394100,
Aqcoe5G083700, Aqcoe2G387700, Aqcoe5G003600, Aqcoe1G113900, Aqcoe1G399600, Aqcoe3G355100, Aqcoe3G395900, Aqcoe1G065400, Aqcoe7G081100, Aqcoe2G060800, Aqcoe0035s0002, Aqcoe3G394000, Aqcoe5G304000, Aqcoe2G071300, Aqcoe1G403100, Aqcoe1G082500, Aqcoe6G207300, Aqcoe5G162900, Aqcoe1G489300, Aqcoe2G293800, Aqcoe4G213200, Aqcoe2G433200, Aqcoe3G280000, Aqcoe4G188800, Aqcoe4G301900,
Aqcoe1G131000, Aqcoe2G068700, Aqcoe2G212300, Aqcoe1G276500, Aqcoe7G315300, Aqcoe3G217500, Aqcoe5G182300, Aqcoe7G300900, Aqcoe6G249800, Aqcoe4G297900, Aqcoe3G394300, Aqcoe5G073800, Aqcoe6G031800, Aqcoe6G057700, Aqcoe7G048500, Aqcoe6G307100, Aqcoe3G172300, Aqcoe6G166600, Aqcoe5G428500, Aqcoe6G166300, Aqcoe6G034300, Aqcoe7G256300, Aqcoe7G325200, Aqcoe3G126100, Aqcoe2G097700,
Aqcoe6G288000, Aqcoe6G210600, Aqcoe4G236200, Aqcoe2G137500, Aqcoe0167s0001, Aqcoe3G357300, Aqcoe1G111400, Aqcoe3G060800, Aqcoe6G021500, Aqcoe1G048500, Aqcoe3G074900, Aqcoe2G199300, Aqcoe4G235400, Aqcoe5G161100, Aqcoe1G173300, Aqcoe5G461500, Aqcoe4G002100, Aqcoe6G227100, Aqcoe1G048700, Aqcoe7G307000, Aqcoe7G122900, Aqcoe5G471700, Aqcoe5G175500, Aqcoe5G206900, Aqcoe5G322300,
Aqcoe5G320500, Aqcoe7G245200, Aqcoe3G345900, Aqcoe3G443700, Aqcoe5G359600, Aqcoe7G120800, Aqcoe2G009300, Aqcoe5G340900, Aqcoe2G264900, Aqcoe7G320200, Aqcoe7G324500, Aqcoe3G428000, Aqcoe3G234900, Aqcoe7G391400, Aqcoe7G428600, Aqcoe3G224500, Aqcoe1G311000, Aqcoe7G403700, Aqcoe3G215600, Aqcoe2G409600, Aqcoe5G251300, Aqcoe5G315600, Aqcoe6G028000, Aqcoe7G290700, Aqcoe5G039400,
Aqcoe6G046900, Aqcoe7G269000, Aqcoe3G137600, Aqcoe4G001100, Aqcoe5G444700, Aqcoe7G412500, Aqcoe7G082700, Aqcoe4G169100, Aqcoe5G001500, Aqcoe3G000800, Aqcoe5G024800, Aqcoe7G415700, Aqcoe7G315100, Aqcoe7G054400, Aqcoe5G394000, Aqcoe4G219200, Aqcoe7G290600, Aqcoe5G302700, Aqcoe3G233500, Aqcoe3G103200, Aqcoe2G421100, Aqcoe7G152700, Aqcoe7G066500, Aqcoe2G287200, Aqcoe5G146700,
Aqcoe5G280500, Aqcoe6G273300, Aqcoe7G364500, Aqcoe6G111500, Aqcoe7G094400, Aqcoe3G290800, Aqcoe2G320400, Aqcoe3G314200, Aqcoe7G327100, Aqcoe3G404300, Aqcoe4G225200, Aqcoe1G482000, Aqcoe5G271800, Aqcoe2G024600, Aqcoe1G128000, Aqcoe1G132000, Aqcoe1G080600, Aqcoe5G452400, Aqcoe6G024600, Aqcoe1G385300, Aqcoe5G190500, Aqcoe2G110000, Aqcoe6G325800, Aqcoe4G008600, Aqcoe2G172600,
Aqcoe1G283100, Aqcoe7G019900, Aqcoe1G497900, Aqcoe1G058200, Aqcoe1G167900, Aqcoe7G417400, Aqcoe7G442700, Aqcoe5G027500, Aqcoe1G028500, Aqcoe6G314000, Aqcoe1G031900, Aqcoe2G232400, Aqcoe7G298600, Aqcoe3G420600, Aqcoe6G089300, Aqcoe2G333100, Aqcoe1G400800, Aqcoe1G131100, Aqcoe6G151600, Aqcoe3G405900, Aqcoe2G002600, Aqcoe1G140100, Aqcoe7G048700, Aqcoe6G006100, Aqcoe6G294700,
Aqcoe2G028600, Aqcoe7G395700, Aqcoe6G103300, Aqcoe1G395100, Aqcoe5G157800, Aqcoe7G010500, Aqcoe5G409900, Aqcoe6G102400, Aqcoe6G019700, Aqcoe3G433100, Aqcoe2G421200, Aqcoe4G241200, Aqcoe7G208000, Aqcoe1G106300, Aqcoe2G351200, Aqcoe2G166300, Aqcoe5G294700, Aqcoe2G386300, Aqcoe1G155300, Aqcoe5G436100, Aqcoe3G238200, Aqcoe3G222000, Aqcoe4G095600, Aqcoe3G385200, Aqcoe6G070200,
Aqcoe1G336400, Aqcoe3G438700, Aqcoe4G051500, Aqcoe4G292500, Aqcoe7G139700, Aqcoe3G224600, Aqcoe7G115700, Aqcoe7G369500, Aqcoe2G319400, Aqcoe7G191400, Aqcoe3G035600, Aqcoe7G139900, Aqcoe3G410500, Aqcoe1G168000, Aqcoe4G009800, Aqcoe3G080700, Aqcoe5G059500, Aqcoe2G399800, Aqcoe2G385200, Aqcoe2G411800, Aqcoe4G130400, Aqcoe1G451000, Aqcoe1G053200, Aqcoe5G304200, Aqcoe2G221700,
Aqcoe4G079100, Aqcoe2G198800, Aqcoe3G416100, Aqcoe4G163200, Aqcoe7G028200, Aqcoe1G238800, Aqcoe7G068100, Aqcoe1G308500, Aqcoe7G002700, Aqcoe0011s0001, Aqcoe7G392100, Aqcoe1G219900, Aqcoe4G231100, Aqcoe4G017000, Aqcoe5G426200, Aqcoe1G314400, Aqcoe7G405500, Aqcoe0603s0003, Aqcoe0099s0002, Aqcoe5G223000, Aqcoe5G410400, Aqcoe2G046600, Aqcoe3G226000, Aqcoe3G150400, Aqcoe3G264400,
Aqcoe1G485700, Aqcoe3G043200, Aqcoe2G120900, Aqcoe7G206700, Aqcoe1G249900, Aqcoe2G176500, Aqcoe2G404800, Aqcoe1G468400, Aqcoe2G209100, Aqcoe6G043100, Aqcoe6G288200, Aqcoe6G171300, Aqcoe7G067000, Aqcoe7G367800, Aqcoe2G341900, Aqcoe4G284200, Aqcoe2G265200, Aqcoe3G081700, Aqcoe2G409400, Aqcoe5G466700, Aqcoe3G144800, Aqcoe3G117800, Aqcoe1G094300, Aqcoe4G127700, Aqcoe7G306300,
Aqcoe0041s0004, Aqcoe5G027600, Aqcoe1G499000, Aqcoe3G322000, Aqcoe5G354700, Aqcoe4G039900, Aqcoe3G355500, Aqcoe5G256400, Aqcoe5G314800, Aqcoe3G244900, Aqcoe5G013200, Aqcoe2G331300, Aqcoe3G105400, Aqcoe5G009300, Aqcoe5G118400, Aqcoe7G317800, Aqcoe1G050300, Aqcoe6G225100, Aqcoe4G226400, Aqcoe1G473100, Aqcoe7G282500, Aqcoe4G212000, Aqcoe6G305200, Aqcoe3G358600, Aqcoe5G324400,
Aqcoe3G126500, Aqcoe1G214800, Aqcoe7G283200, Aqcoe3G134200, Aqcoe7G191200, Aqcoe4G249000, Aqcoe2G101600, Aqcoe4G294600, Aqcoe3G168800, Aqcoe2G001800, Aqcoe6G217600, Aqcoe7G239800, Aqcoe1G101500, Aqcoe5G075800, Aqcoe2G314000, Aqcoe2G429200, Aqcoe5G355200, Aqcoe4G114600, Aqcoe1G211100, Aqcoe5G339900, Aqcoe5G072600, Aqcoe4G251900, Aqcoe7G043200, Aqcoe5G091400, Aqcoe1G226700,
Aqcoe6G272900, Aqcoe3G001000, Aqcoe7G355500, Aqcoe2G144500, Aqcoe6G061700, Aqcoe4G136300, Aqcoe5G169900, Aqcoe3G202000, Aqcoe1G147400, Aqcoe4G286100, Aqcoe3G368000, Aqcoe5G468200, Aqcoe7G223000, Aqcoe2G191500, Aqcoe6G192100, Aqcoe5G272500, Aqcoe1G428400, Aqcoe7G074200, Aqcoe2G395500, Aqcoe6G014100, Aqcoe2G023300, Aqcoe1G001300, Aqcoe2G286300, Aqcoe7G404000, Aqcoe5G304500,
Aqcoe4G136100, Aqcoe7G087100, Aqcoe7G222100, Aqcoe3G261100, Aqcoe3G372500, Aqcoe7G317900, Aqcoe7G176300, Aqcoe6G328300, Aqcoe1G296400, Aqcoe3G324600, Aqcoe7G181300, Aqcoe1G134300, Aqcoe4G134800, Aqcoe1G483700, Aqcoe5G130900, Aqcoe2G210800, Aqcoe2G291700, Aqcoe4G232800, Aqcoe5G262900, Aqcoe4G163100, Aqcoe3G203500, Aqcoe4G096000, Aqcoe7G151400, Aqcoe3G081200, Aqcoe3G137700,
Aqcoe6G095900, Aqcoe7G089800, Aqcoe6G182400, Aqcoe3G292300, Aqcoe4G289500, Aqcoe5G117500, Aqcoe6G008400, Aqcoe7G320400, Aqcoe1G140600, Aqcoe6G087000, Aqcoe2G086000, Aqcoe5G232200, Aqcoe3G200800, Aqcoe2G248900, Aqcoe6G019600, Aqcoe5G442300, Aqcoe3G442200, Aqcoe5G171100, Aqcoe7G240900, Aqcoe4G288600, Aqcoe3G060000, Aqcoe1G126700, Aqcoe1G394200, Aqcoe5G348700, Aqcoe2G052500,
Aqcoe5G410700, Aqcoe2G250700, Aqcoe4G125600, Aqcoe7G144900, Aqcoe2G063100, Aqcoe5G160100, Aqcoe5G257800, Aqcoe2G313500, Aqcoe6G320700, Aqcoe1G317000, Aqcoe1G123400, Aqcoe1G444800, Aqcoe4G053700, Aqcoe7G036100, Aqcoe5G469100, Aqcoe6G303200, Aqcoe4G289400, Aqcoe2G197300, Aqcoe2G184100, Aqcoe6G017400, Aqcoe7G134300, Aqcoe5G439000, Aqcoe4G281800, Aqcoe5G343300, Aqcoe2G184700,
Aqcoe1G268000, Aqcoe1G478300, Aqcoe1G275700, Aqcoe5G073400, Aqcoe6G040000, Aqcoe7G254500, Aqcoe7G302100, Aqcoe6G079800, Aqcoe1G070800, Aqcoe1G006000, Aqcoe4G033700, Aqcoe3G381300, Aqcoe5G322500, Aqcoe3G139200, Aqcoe3G053200, Aqcoe1G236900, Aqcoe4G283900, Aqcoe4G072900, Aqcoe5G322800, Aqcoe3G372400, Aqcoe7G434600, Aqcoe1G198200, Aqcoe7G258900, Aqcoe2G177500, Aqcoe3G032900,
Aqcoe4G151900, Aqcoe1G379700, Aqcoe2G102000, Aqcoe2G309700, Aqcoe1G006300, Aqcoe4G167100, Aqcoe6G069100, Aqcoe5G050600, Aqcoe2G355700, Aqcoe5G037300, Aqcoe7G206400, Aqcoe1G458500, Aqcoe6G211100, Aqcoe3G207500, Aqcoe1G450800, Aqcoe6G228600, Aqcoe2G239800, Aqcoe4G237500, Aqcoe7G121100, Aqcoe2G004600, Aqcoe5G074000, Aqcoe4G221000, Aqcoe7G311600, Aqcoe3G237400, Aqcoe7G100600,
Aqcoe5G437800, Aqcoe4G145500, Aqcoe1G319000, Aqcoe3G384000, Aqcoe5G232300, Aqcoe1G145500, Aqcoe2G385100, Aqcoe2G248200, Aqcoe5G194900, Aqcoe7G271300, Aqcoe2G052100, Aqcoe6G077500, Aqcoe1070s0001, Aqcoe0015s0001, Aqcoe1G024100, Aqcoe1046s0001, Aqcoe5G441300, Aqcoe4G078700, Aqcoe2G344400, Aqcoe7G425900, Aqcoe5G470400, Aqcoe1G503800, Aqcoe2G413700, Aqcoe4G076800, Aqcoe5G155200,
Aqcoe1G063100, Aqcoe7G353700, Aqcoe1G166700, Aqcoe6G139500, Aqcoe1G446600, Aqcoe5G027700, Aqcoe4G298800, Aqcoe2G217800, Aqcoe4G113400, Aqcoe0021s0003, Aqcoe4G010200, Aqcoe5G160800, Aqcoe1G434800, Aqcoe1G043800, Aqcoe7G398400, Aqcoe1G053300, Aqcoe7G026100, Aqcoe4G287600, Aqcoe1G139800, Aqcoe1G241100, Aqcoe6G129600, Aqcoe1G229800, Aqcoe4G049600, Aqcoe2G211700, Aqcoe5G288400,
Aqcoe4G176400, Aqcoe5G409600, Aqcoe0084s0003, Aqcoe2G351900, Aqcoe6G108500, Aqcoe1G283300, Aqcoe6G080000, Aqcoe7G413200, Aqcoe3G024900, Aqcoe3G403300, Aqcoe6G155400, Aqcoe3G330100, Aqcoe3G148100, Aqcoe1G438900, Aqcoe5G415700, Aqcoe4G051900, Aqcoe7G093400, Aqcoe2G250800, Aqcoe7G353400, Aqcoe2G370000, Aqcoe5G132900, Aqcoe4G020500, Aqcoe7G047800, Aqcoe5G326200, Aqcoe6G142000,
Aqcoe5G347900, Aqcoe7G330700, Aqcoe7G307600, Aqcoe4G153300, Aqcoe6G248600, Aqcoe7G317500, Aqcoe2G285200, Aqcoe3G031800, Aqcoe2G217700, Aqcoe5G040100, Aqcoe1G335700, Aqcoe6G057400, Aqcoe1G240000, Aqcoe3G342500, Aqcoe4G077900, Aqcoe1G094700, Aqcoe2G031200, Aqcoe5G064200, Aqcoe3G190200, Aqcoe7G393200, Aqcoe3G292000, Aqcoe7G244600, Aqcoe4G019000, Aqcoe7G134800, Aqcoe2G326700,
Aqcoe2G264800, Aqcoe2G050100, Aqcoe1G039200, Aqcoe5G337700, Aqcoe3G133300, Aqcoe2G155600, Aqcoe5G140700, Aqcoe5G111500, Aqcoe7G391800, Aqcoe1G254300, Aqcoe4G040700, Aqcoe6G159200, Aqcoe5G183300, Aqcoe1G430900, Aqcoe5G000600, Aqcoe1G248400, Aqcoe1G255300, Aqcoe2G437900, Aqcoe1G186200, Aqcoe5G057400, Aqcoe6G122000, Aqcoe6G230500, Aqcoe6G159100, Aqcoe5G319200, Aqcoe1G385200,
Aqcoe4G198800, Aqcoe2G181600, Aqcoe4G282200, Aqcoe1G323500, Aqcoe7G046900, Aqcoe3G254000, Aqcoe5G134500, Aqcoe4G046500, Aqcoe1G364300, Aqcoe6G246100, Aqcoe2G091400, Aqcoe1G160000, Aqcoe2G317800, Aqcoe2G366100, Aqcoe5G189600, Aqcoe4G079900, Aqcoe3G127900, Aqcoe3G422000, Aqcoe6G290200, Aqcoe2G403100, Aqcoe3G442900, Aqcoe4G194700, Aqcoe3G365700, Aqcoe4G048900, Aqcoe1G109900,
Aqcoe4G030000, Aqcoe7G353800, Aqcoe2G167900, Aqcoe6G257200, Aqcoe6G244300, Aqcoe6G071600, Aqcoe7G255500, Aqcoe2G423700, Aqcoe6G135800, Aqcoe1G309100, Aqcoe7G414200, Aqcoe1G333000, Aqcoe5G319300, Aqcoe4G189100, Aqcoe5G017500, Aqcoe4G122800, Aqcoe6G094100, Aqcoe5G246800, Aqcoe2G098900, Aqcoe5G392000, Aqcoe5G092200, Aqcoe7G154700, Aqcoe3G354400, Aqcoe0009s0019, Aqcoe2G056300,
Aqcoe2G434900, Aqcoe4G031600, Aqcoe7G154000, Aqcoe2G058400, Aqcoe2G052800, Aqcoe1G153900, Aqcoe3G190100, Aqcoe6G066000, Aqcoe5G364200, Aqcoe3G009300, Aqcoe1G318000, Aqcoe2G315500, Aqcoe3G366600, Aqcoe5G255700, Aqcoe3G002800, Aqcoe4G002600, Aqcoe1G489400, Aqcoe1G144100, Aqcoe5G169400, Aqcoe3G178600, Aqcoe2G380900, Aqcoe3G127800, Aqcoe2G083000, Aqcoe6G306300, Aqcoe4G007100,
Aqcoe6G074000, Aqcoe7G171900, Aqcoe2G045500, Aqcoe2G258700, Aqcoe6G244900, Aqcoe4G219000, Aqcoe2G105200, Aqcoe2G079900, Aqcoe3G391500, Aqcoe1G396800, Aqcoe1G469200, Aqcoe3G074800, Aqcoe7G228700, Aqcoe3G010500, Aqcoe3G231200, Aqcoe0082s0005, Aqcoe5G230900, Aqcoe7G182400, Aqcoe4G101500, Aqcoe6G205900, Aqcoe7G316400, Aqcoe1081s0001, Aqcoe5G375400, Aqcoe6G261200, Aqcoe5G424300,
Aqcoe7G175800, Aqcoe6G092400, Aqcoe1G252700, Aqcoe2G304800, Aqcoe1G109000, Aqcoe1G369800, Aqcoe2G160600, Aqcoe7G195700, Aqcoe6G207900, Aqcoe2G148400, Aqcoe1G184500, Aqcoe5G417200, Aqcoe7G053500, Aqcoe7G077700, Aqcoe7G323700, Aqcoe4G148600, Aqcoe5G419600, Aqcoe3G056200, Aqcoe3G396800, Aqcoe1G110700, Aqcoe2G282000, Aqcoe5G255600, Aqcoe6G158200, Aqcoe1G121700, Aqcoe1G495000,
Aqcoe7G302000, Aqcoe5G114300, Aqcoe6G140800, Aqcoe5G148600, Aqcoe2G313400, Aqcoe2G310900, Aqcoe1G273600, Aqcoe7G191300, Aqcoe1G234800, Aqcoe6G026100, Aqcoe7G268000, Aqcoe2G015300, Aqcoe7G324200, Aqcoe2G405000, Aqcoe7G151500, Aqcoe5G188400, Aqcoe1G384500, Aqcoe3G018100, Aqcoe3G439200, Aqcoe1G070400, Aqcoe7G100200, Aqcoe5G432100, Aqcoe6G207700, Aqcoe6G020100, Aqcoe0011s0002,
Aqcoe7G043100, Aqcoe2G063900, Aqcoe7G103300, Aqcoe5G260600, Aqcoe2G323100, Aqcoe7G312300, Aqcoe1G451200, Aqcoe7G443000, Aqcoe6G110300, Aqcoe2G140500, Aqcoe5G281900, Aqcoe1G422200, Aqcoe7G438300, Aqcoe2G077300, Aqcoe1G095900, Aqcoe2G151100, Aqcoe5G148700, Aqcoe6G047400, Aqcoe4G057200, Aqcoe5G477300, Aqcoe5G117800, Aqcoe3G331600, Aqcoe2G051000, Aqcoe5G428800, Aqcoe1G222600,
Aqcoe5G406800, Aqcoe7G276300, Aqcoe2G226600, Aqcoe1G379300, Aqcoe5G043900, Aqcoe5G409700, Aqcoe1G005900, Aqcoe4G056700, Aqcoe2G142000, Aqcoe5G434600, Aqcoe5G256000, Aqcoe3G222100, Aqcoe2G046700, Aqcoe7G191500, Aqcoe5G361400, Aqcoe2G051200, Aqcoe2G431000, Aqcoe1G326000, Aqcoe1G201900, Aqcoe5G233000, Aqcoe1G115000, Aqcoe1G013400, Aqcoe4G136200, Aqcoe3G067400, Aqcoe4G200300,
Aqcoe6G227600, Aqcoe7G371800, Aqcoe5G204000, Aqcoe1G402000, Aqcoe5G231200, Aqcoe7G071800, Aqcoe6G234000, Aqcoe1G090100, Aqcoe1G316200, Aqcoe5G073900, Aqcoe4G054600, Aqcoe2G073600, Aqcoe7G052100, Aqcoe6G041100, Aqcoe0742s0001, Aqcoe6G117400, Aqcoe7G440000, Aqcoe7G110400, Aqcoe2G315100, Aqcoe2G315000, Aqcoe1G048800, Aqcoe2G336200, Aqcoe4G223000, Aqcoe4G188100, Aqcoe5G017300,
Aqcoe5G012200, Aqcoe2G005100, Aqcoe7G063600, Aqcoe7G017100, Aqcoe5G280000, Aqcoe5G023900, Aqcoe5G196900, Aqcoe2G221600, Aqcoe7G432300, Aqcoe2G140600, Aqcoe3G215400, Aqcoe0017s0003, Aqcoe6G192400, Aqcoe2G339800, Aqcoe1G271600, Aqcoe1062s0001, Aqcoe4G309300, Aqcoe5G467600, Aqcoe1G139200, Aqcoe5G180400, Aqcoe7G121900, Aqcoe7G191700, Aqcoe2G227100, Aqcoe2G065100, Aqcoe6G211600,
Aqcoe7G002800, Aqcoe7G004700, Aqcoe4G129500, Aqcoe3G384700, Aqcoe6G201500, Aqcoe2G060000, Aqcoe7G109700, Aqcoe7G312700, Aqcoe5G054000, Aqcoe2G289900, Aqcoe5G413700, Aqcoe5G425300, Aqcoe7G056000, Aqcoe1G238400, Aqcoe1G284100, Aqcoe2G039800, Aqcoe2G327700, Aqcoe7G425700, Aqcoe2G012600, Aqcoe1G272100, Aqcoe7G074100, Aqcoe2G016200, Aqcoe5G253900, Aqcoe2G167500, Aqcoe7G026300,
Aqcoe5G340300, Aqcoe4G257500, Aqcoe3G183500, Aqcoe3G206100, Aqcoe2G308600, Aqcoe1G206100, Aqcoe7G167500, Aqcoe1G385700, Aqcoe5G116900, Aqcoe1G267700, Aqcoe7G034600, Aqcoe2G180400, Aqcoe5G056000, Aqcoe6G176600, Aqcoe5G474800, Aqcoe3G263000, Aqcoe5G214400, Aqcoe2G002300, Aqcoe4G156800, Aqcoe4G112200, Aqcoe7G218800, Aqcoe3G284700, Aqcoe1G051200, Aqcoe3G417000, Aqcoe5G201100,
Aqcoe3G098900, Aqcoe5G296400, Aqcoe7G024000, Aqcoe6G002100, Aqcoe5G442900, Aqcoe2G270700, Aqcoe7G123900, Aqcoe5G441800, Aqcoe6G008300, Aqcoe5G390200, Aqcoe0017s0012, Aqcoe1G000600, Aqcoe7G114900, Aqcoe4G025400, Aqcoe1G015200, Aqcoe4G308900, Aqcoe2G231100, Aqcoe7G339200, Aqcoe2G077800, Aqcoe7G424200, Aqcoe6G024500, Aqcoe3G199700, Aqcoe2G034200, Aqcoe7G222300, Aqcoe2G031400,
Aqcoe6G007500, Aqcoe7G002100, Aqcoe4G278100, Aqcoe4G263000, Aqcoe4G069200, Aqcoe2G017600, Aqcoe6G124100, Aqcoe2G352000, Aqcoe6G178100, Aqcoe3G409200, Aqcoe5G420300, Aqcoe5G408600, Aqcoe6G277200, Aqcoe2G437000, Aqcoe7G412600, Aqcoe7G296100, Aqcoe5G423000, Aqcoe4G105500, Aqcoe3G064700, Aqcoe4G224100, Aqcoe6G048900, Aqcoe5G354600, Aqcoe5G248800, Aqcoe5G179900, Aqcoe7G181900,
Aqcoe2G343000, Aqcoe1G250600, Aqcoe1G322200, Aqcoe2G350600, Aqcoe5G208000, Aqcoe2G005700, Aqcoe1G065600, Aqcoe3G161600, Aqcoe2G343100, Aqcoe4G054300, Aqcoe1G474000, Aqcoe4G292400

Regulon: Aqcoe2G239500 targets
